Multi-process regulation > UPR (Unfolded Protein Response) signalling > S1P/S2P-bZIP17/28 pathway > transcription factor protease (S1P)
Amborella trichopoda, MapMan bin assignment (PLAZA 5.0)

Identifier: 27.11.2.1
Parent bin: Multi-process regulation > UPR (Unfolded Protein Response) signalling > S1P/S2P-bZIP17/28 pathway

Genes assigned to this bin (1):
- ATR0315G070
